A KEGG organism pathway
Organism: Streptomyces glycanivorans (Prokaryotes > Bacteria > Actinomycetota > Streptomyces)
Genes are placed on KEGG's reference pathway by orthology. The organism may not use every step.
Only part of this genome's gene assignments is listed here.

Reactions:
- Dimethylallyl diphosphate + Isopentenyl diphosphate <=> Diphosphate + Geranyl diphosphate (R01658, EC 2.5.1.1). Catalysed by geranylgeranyl diphosphate synthase, type I: P8A20_11860.
- Geranyl diphosphate + Isopentenyl diphosphate <=> Diphosphate + trans,trans-Farnesyl diphosphate (R02003, EC 2.5.1.10). Catalysed by geranylgeranyl diphosphate synthase, type I: P8A20_11860.
- trans,trans-Farnesyl diphosphate + Isopentenyl diphosphate <=> Diphosphate + Geranylgeranyl diphosphate (R02061, EC 2.5.1.29). Catalysed by geranylgeranyl diphosphate synthase, type I: P8A20_11860.

This pathway is Biosynthesis of various other secondary metabolites - Streptomyces glycanivorans.
KEGG pathway sgly00997
Class: Metabolism > Biosynthesis of other secondary metabolites
